Lysine metabolism in Papillibacter cinnamivorans DSM 12816
Subsystem of AGORA2 Papillibacter cinnamivorans DSM 12816, a genome-scale metabolic model of Papillibacter cinnamivorans DSM 12816, version 2.01. It holds 6 reactions and 6 genes.
Reactions are grouped by the subsystem they have in other AGORA2 strains.

reaction | equation | compartment | EC | gene rule | PMID
L,L-diaminopimelate aminotransferase | LL-2,6-Diaminoheptanedioate + 2-Oxoglutarate <-> L-glutamate + H2O + H+ + 2,3,4,5-Tetrahydrodipicolinate | cytoplasm | 2.6.1.83 | B9A13_RS12570 | -
diaminopimelate epimerase | LL-2,6-Diaminoheptanedioate <-> meso-2,6-Diaminoheptanedioate | cytoplasm | 5.1.1.7 | B9A13_RS12575 | -
diaminopimelate decarboxylase | meso-2,6-Diaminoheptanedioate + H+ -> CO2 + L-lysine | cytoplasm | 4.1.1.20 | B9A13_RS04205 | -
Lysine 2,3-aminomutase (EC 5.4.3.2) | L-lysine <-> (3S)-3,6-Diaminohexanoate | cytoplasm | 5.4.3.2 | B9A13_RS08770 | -
lysine decarboxylase | H+ + L-lysine -> 1,5-Diaminopentane + CO2 | cytoplasm | 4.1.1.18 | B9A13_RS11370 or B9A13_RS06580 | -
L-2-Amino-6-oxopimelate conversion to 2,3,4,5-Tetrahydrodipicolinate (spontaneous) | L-2-Amino-6-oxopimelate -> H2O + H+ + 2,3,4,5-Tetrahydrodipicolinate | cytoplasm | - | - | -

Genes: B9A13_RS12570, B9A13_RS04205, B9A13_RS12575, B9A13_RS08770, B9A13_RS11370, B9A13_RS06580